A KEGG organism pathway
Organism: Paenibacillus marchantiae (Prokaryotes > Bacteria > Bacilli > Paenibacillus)
The steps and any description are KEGG's general ones. This genome's genes are matched to them by orthology.

[Reactions]
* Anthraniloyl-CoA => 2-Methylquinolin-4-ol. Anthraniloyl-CoA + 2 Malonyl-CoA <=> 2-Methylquinolin-4-ol + 3 CO2 + 3 CoA (R12049, EC 2.3.1.-). Catalysed by acyl carrier protein: acpP (PTQ21_16295), PTQ21_29045.
* O-Phospho-L-serine => N-[(2S)-2-Amino-2-carboxyethyl]-L-glutamate. O-Phospho-L-serine + L-Glutamate <=> N-[(2S)-2-Amino-2-carboxyethyl]-L-glutamate + Orthophosphate (R11705, EC 2.5.1.140). Catalysed by N-(2-amino-2-carboxyethyl)-L-glutamate synthase: sbnA (PTQ21_17785).
* N-[(2S)-2-Amino-2-carboxyethyl]-L-glutamate => L-2,3-Diaminopropanoate. N-[(2S)-2-Amino-2-carboxyethyl]-L-glutamate + NAD+ + H2O <=> 2-Oxoglutarate + L-2,3-Diaminopropanoate + NADH + H+ (R11655, EC 1.5.1.51). Catalysed by N-[(2S)-2-amino-2-carboxyethyl]-L-glutamate dehydrogenase: sbnB (PTQ21_17790).

The pathway described above: Biosynthesis of various antibiotics - Paenibacillus marchantiae
KEGG pathway pmah00998
Class: Metabolism > Biosynthesis of other secondary metabolites
